# Citrate cycle (TCA cycle) - Pseudomonas fakonensis
KEGG pathway pfak00020
Organism: Pseudomonas fakonensis (Prokaryotes > Bacteria > other Gammaproteobacteria > Pseudomonas)
Genes are placed on KEGG's reference pathway by orthology. The organism may not use every step.
Class: Metabolism > Carbohydrate metabolism

[Citrate cycle (TCA cycle, Krebs cycle) (module M00009, complete in this genome)]
(1) Acetyl-CoA + Oxaloacetate <=> Citrate. Citrate + CoA <=> Acetyl-CoA + H2O + Oxaloacetate (R00351, EC 2.3.3.1). Catalysed by citrate synthase: gltA (KSS94_18280).
(2) Citrate <=> Isocitrate. Citrate <=> cis-Aconitate + H2O (R01325, EC 4.2.1.3). Catalysed by aconitate hydratase: acnA (KSS94_08405), acnA (KSS94_12485); aconitate hydratase 2 / 2-methylisocitrate dehydratase: acnB (KSS94_09610). Then: Isocitrate <=> cis-Aconitate + H2O (R01900, EC 4.2.1.3). Catalysed by aconitate hydratase: acnA; aconitate hydratase 2 / 2-methylisocitrate dehydratase: acnB. Alternatively: Citrate <=> Isocitrate (R01324, EC 4.2.1.3). Catalysed by aconitate hydratase: acnA; aconitate hydratase 2 / 2-methylisocitrate dehydratase: acnB.
(3) Isocitrate => 2-Oxoglutarate. Isocitrate + NADP+ <=> Oxalosuccinate + NADPH + H+ (R01899, EC 1.1.1.42). Catalysed by isocitrate dehydrogenase: KSS94_10855, icd (KSS94_10860). Then: Oxalosuccinate <=> 2-Oxoglutarate + CO2 (R00268, EC 1.1.1.42). Catalysed by isocitrate dehydrogenase: KSS94_10855, icd. Alternatively: Isocitrate + NADP+ <=> 2-Oxoglutarate + CO2 + NADPH + H+ (R00267, EC 1.1.1.42). Catalysed by isocitrate dehydrogenase: KSS94_10855, icd.
(4) 2-Oxoglutarate + Enzyme N6-(lipoyl)lysine => [Dihydrolipoyllysine-residue succinyltransferase] S-succinyldihydrolipoyllysine. 2-Oxoglutarate + Thiamin diphosphate <=> 3-Carboxy-1-hydroxypropyl-ThPP + CO2 (R00621, EC 1.2.4.2). Catalysed by 2-oxoglutarate dehydrogenase E1 component: KSS94_18255. Then: 3-Carboxy-1-hydroxypropyl-ThPP + Enzyme N6-(lipoyl)lysine <=> [Dihydrolipoyllysine-residue succinyltransferase] S-succinyldihydrolipoyllysine + Thiamin diphosphate (R03316, EC 1.2.4.2). Catalysed by 2-oxoglutarate dehydrogenase E1 component: KSS94_18255. Alternatively: 2-Oxoglutarate + Enzyme N6-(lipoyl)lysine <=> [Dihydrolipoyllysine-residue succinyltransferase] S-succinyldihydrolipoyllysine + CO2 (R01700, EC 1.2.4.2). Catalysed by 2-oxoglutarate dehydrogenase E1 component: KSS94_18255.
(5) [Dihydrolipoyllysine-residue succinyltransferase] S-succinyldihydrolipoyllysine <=> Succinyl-CoA + Enzyme N6-(dihydrolipoyl)lysine. Succinyl-CoA + Enzyme N6-(dihydrolipoyl)lysine <=> CoA + [Dihydrolipoyllysine-residue succinyltransferase] S-succinyldihydrolipoyllysine (R02570, EC 2.3.1.61). Catalysed by 2-oxoglutarate dehydrogenase E2 component (dihydrolipoamide succinyltransferase): odhB (KSS94_18250).
(6) Enzyme N6-(dihydrolipoyl)lysine <=> Enzyme N6-(lipoyl)lysine. Enzyme N6-(dihydrolipoyl)lysine + NAD+ <=> Enzyme N6-(lipoyl)lysine + NADH + H+ (R07618, EC 1.8.1.4). Catalysed by dihydrolipoyl dehydrogenase: lpdA (KSS94_26935), lpdA (KSS94_18245), lpdA (KSS94_19420).
(7) Succinyl-CoA <=> Succinate. ATP + Succinate + CoA <=> ADP + Orthophosphate + Succinyl-CoA (R00405, EC 6.2.1.5). Catalysed by succinyl-CoA synthetase alpha subunit: sucD (KSS94_18235); succinyl-CoA synthetase beta subunit: sucC (KSS94_18240). Alternatively: Succinyl-CoA + Acetate <=> Acetyl-CoA + Succinate (R10343, EC 2.8.3.18). Catalysed by succinyl-CoA:acetate CoA-transferase: KSS94_00540.
(8) Succinate <=> Fumarate. Quinone + Succinate <=> Hydroquinone + Fumarate (R02164, EC 1.3.5.1). Catalysed by succinate dehydrogenase flavoprotein subunit: sdhA (KSS94_18265); succinate dehydrogenase iron-sulfur subunit: KSS94_18260; succinate dehydrogenase cytochrome b subunit: sdhC (KSS94_18275); succinate dehydrogenase membrane anchor subunit: sdhD (KSS94_18270).
(9) Fumarate <=> (S)-Malate. (S)-Malate <=> Fumarate + H2O (R01082, EC 4.2.1.2). Catalysed by fumarate hydratase, class I: KSS94_05185; fumarate hydratase, class II: KSS94_21980, KSS94_07015.
(10) (S)-Malate => Oxaloacetate. (S)-Malate + Quinone <=> Oxaloacetate + Hydroquinone (R00361, EC 1.1.5.4). Catalysed by malate dehydrogenase (quinone): mqo (KSS94_22920), KSS94_08440, mqo (KSS94_16705), mqo (KSS94_20315).

[Pyruvate oxidation, pyruvate => acetyl-CoA (module M00307, complete in this genome)]
(1) Pyruvate + Thiamin diphosphate => 2-(alpha-Hydroxyethyl)thiamine diphosphate. Pyruvate + Thiamin diphosphate <=> 2-(alpha-Hydroxyethyl)thiamine diphosphate + CO2 (R00014, EC 1.2.4.1). Catalysed by pyruvate dehydrogenase E1 component: aceE (KSS94_01965).
(2) 2-(alpha-Hydroxyethyl)thiamine diphosphate + Enzyme N6-(lipoyl)lysine <=> [Dihydrolipoyllysine-residue acetyltransferase] S-acetyldihydrolipoyllysine + Thiamin diphosphate (R03270, EC 1.2.4.1). Catalysed by pyruvate dehydrogenase E1 component: aceE.
(3) [Dihydrolipoyllysine-residue acetyltransferase] S-acetyldihydrolipoyllysine <=> Acetyl-CoA + Enzyme N6-(dihydrolipoyl)lysine. Acetyl-CoA + Enzyme N6-(dihydrolipoyl)lysine <=> CoA + [Dihydrolipoyllysine-residue acetyltransferase] S-acetyldihydrolipoyllysine (R02569, EC 2.3.1.12). Catalysed by pyruvate dehydrogenase E2 component (dihydrolipoyllysine-residue acetyltransferase): aceF (KSS94_01960).
Alternative to steps 1-3: Pyruvate => Acetyl-CoA. Pyruvate + CoA + NAD+ <=> Acetyl-CoA + CO2 + NADH + H+ (R00209, EC 1.2.1.104). Catalysed by pyruvate dehydrogenase E1 component: aceE; dihydrolipoyl dehydrogenase: lpdA; pyruvate dehydrogenase E2 component (dihydrolipoyllysine-residue acetyltransferase): aceF.
(4) Enzyme N6-(dihydrolipoyl)lysine <=> Enzyme N6-(lipoyl)lysine. Reaction R07618 (lpdA), as in step 6 of module M00009.

[Further reactions]
Oxaloacetate => Phosphoenolpyruvate. ATP + Oxaloacetate <=> ADP + Phosphoenolpyruvate + CO2 (R00341, EC 4.1.1.49). Catalysed by phosphoenolpyruvate carboxykinase (ATP): KSS94_25730.
Pyruvate => Oxaloacetate. ATP + Pyruvate + HCO3- <=> ADP + Orthophosphate + Oxaloacetate (R00344, EC 6.4.1.1). Catalysed by pyruvate carboxylase subunit A: KSS94_26825; pyruvate carboxylase subunit B: oadA (KSS94_26820).

[Modules complete in this genome]
Citrate cycle, first carbon oxidation, oxaloacetate => 2-oxoglutarate (M00010)
Citrate cycle, second carbon oxidation, 2-oxoglutarate => oxaloacetate (M00011)
Gluconeogenesis, oxaloacetate => fructose-6P (M00003)
Citrate cycle (TCA cycle, Krebs cycle) (M00009)
Pyruvate oxidation, pyruvate => acetyl-CoA (M00307)
Methylcitrate cycle (M00982)
